Tetrahydrofolate interconversion in Salibacterium salarium

Class: One-carbon metabolism. Proteins placed by automatic annotation (unreviewed entries).

Member: glycine hydroxymethyltransferase (EC 2.1.2.1). Genes: glyA (D7Z54_29945, A0A3R9QFU3), glyA (D7Z54_18565, A0A428N044)
  (6R)-5,10-methylene-5,6,7,8-tetrahydrofolate + glycine + H2O = (6S)-5,6,7,8-tetrahydrofolate + L-serine [RHEA:15481]
Member: methenyltetrahydrofolate cyclohydrolase (EC 3.5.4.9); methylenetetrahydrofolate dehydrogenase (NADP(+)) (EC 1.5.1.5). Genes: folD (D7Z54_17435, A0A3R9P7H0), folD (D7Z54_05330, A0A3R9PB95)
  (6R)-5,10-methenyltetrahydrofolate + H2O = (6R)-10-formyltetrahydrofolate + H(+) [RHEA:23700]
  (6R)-5,10-methylene-5,6,7,8-tetrahydrofolate + NADP(+) = (6R)-5,10-methenyltetrahydrofolate + NADPH [RHEA:22812]
Other members. Genes: D7Z54_09150 (A0A3R9QMY7), D7Z54_11020 (A0A3R9QU40)
